Lipoprotein biosynthesis (signal peptide cleavage) in Pseudothermotoga hypogea DSM 11164 = NBRC 106472

Class: Protein modification. Proteins placed by automatic annotation (unreviewed entries).

Other members. Genes: lspA (AJ81_01975, A0A0X1KPJ5)
